Organism: Triticum dicoccoides
Source: MapMan bin assignment (PLAZA 5.0)

Genes assigned to this bin (32):
LOC119266793, LOC119285841, LOC119297958, LOC119301732, LOC119302901, LOC119309766, LOC119311587, LOC119316803, LOC119317184, LOC119318011, LOC119318233, LOC119320335, LOC119323196, LOC119325681, LOC119327627, LOC119336535, LOC119356873, LOC119366112, TRIDC1BG015110, TRIDC2BG018500, TRIDC3AG046260, TRIDC3BG052770, TRIDC4AG035280, TRIDC4BG014670, TRIDC5AG057520,
TRIDC5BG058610, TRIDC5BG061650, TRIDC6AG032830, TRIDC6BG056680, TRIDC7AG018750, TRIDC7BG010860, TRIDC7BG038480

MapMan bin: Solute transport > channels > VIC superfamily > cyclic nucleotide-gated cation channel (CNGC)
Identifier: 24.3.2.4
Parent bin: Solute transport > channels > VIC superfamily
